Galactose metabolism in Neolewinella agarilytica

Class: Carbohydrate metabolism. Proteins placed by automatic annotation (unreviewed entries).

Member: UDP-glucose 4-epimerase (EC 5.1.3.2). Genes: SAMN05444359_1377 (A0A1H9NIB7)
  UDP-alpha-D-glucose = UDP-alpha-D-galactose [RHEA:22168]
